# Quorum sensing - Cupriavidus basilensis
KEGG pathway cbw02024
Organism: Cupriavidus basilensis (Prokaryotes > Bacteria > Betaproteobacteria > Cupriavidus)
The steps and any description are KEGG's general ones. This genome's genes are matched to them by orthology.
Class: Cellular Processes > Cellular community - prokaryotes

Interactions and regulation (reference wiring, genes placed by orthology)
  Key: -> activation, -| inhibition, => induced expression, =| repressed expression, --- binding, -+- dissociation, ..> indirect effect, -/- lost interaction, ... state change.
  RR42_s0750 [cqsA]/RR42_s1771 [cqsA] is linked to RR42_s0617 [cqsS]/RR42_s1770 [cqsS] via CAI-1
  RR42_s2904 [solR] => RR42_s0837 [qsmR]
  RR42_s0837 [qsmR] => RR42_s3143 [flhC]; RR42_s3144 [flhD]

Genes
  RR42_s0750: 8-amino-7-oxononanoate synthase [K10915; EC 2.3.-.-]
  RR42_s1771: 8-amino-7-oxononanoate synthase [K10915; EC 2.3.-.-]
  RR42_s0617: Sensory box histidine kinase [K10916; EC 2.7.13.3, 3.1.3.-]
  RR42_s1770: sensor histidine kinase/response regulator LuxN [K10916; EC 2.7.13.3, 3.1.3.-]
  RR42_m2658: RNA-binding protein Hfq [K03666]
  RR42_s0593: hypothetical protein [K03666]
  RR42_s1490: RNA-binding protein Hfq [K03666]
  RR42_m3726: Anthranilate synthase, aminase component [K01657; EC 4.1.3.27]
  RR42_m3727: Anthranilate synthase, amidotransferase component or Para-aminobenzoate synthase, amidotransferase component [K01658; EC 4.1.3.27]
  RR42_m1211: 2-keto-3-deoxy-D-arabino-heptulosonate-7-phosphate synthase I alpha [K01626; EC 2.5.1.54]
  RR42_s3144: Flagellar transcriptional activator FlhD [K02403]
  RR42_s3143: Flagellar transcriptional activator FlhC [K02402]
  RR42_m0095: sensor histidine kinase [K07667]
  RR42_m2328: Transcriptional regulatory protein UhpA [K20264]
  RR42_m2166: Glutamate decarboxylase [K01580; EC 4.1.1.15]
  RR42_s1463: ABC-type Fe3+ transport system, periplasmic component [K02055]
  RR42_s1461: ABC transporter permease protein [K02053]
  RR42_s1462: Molybdenum transport system permease protein ModB [K02053]
  RR42_s1460: Putrescine transport ATP-binding protein PotA [K02052]
  RR42_m0031: Branched-chain amino acid ABC transporter, amino acid-binding protein [K01999]
  RR42_m0334: Leucine-, isoleucine-, valine-, threonine-, and alanine-binding protein [K01999]
  RR42_m0669: Leucine-, isoleucine-, valine-, threonine-, and alanine-binding protein [K01999]
  RR42_m1131: Leucine-, isoleucine-, valine-, threonine-, and alanine-binding protein [K01999]
  RR42_m1523: Benzoate transport, extracellular ligand-binding receptor [K01999]
  RR42_m2092: ABC transporter substrate-binding protein [K01999]
  RR42_m2247: Branched-chain amino acid ABC transporter, amino acid-binding protein [K01999]
  RR42_m2529: Benzoate transport, extracellular ligand-binding receptor [K01999]
  RR42_m2929: Branched-chain amino acid ABC transporter, amino acid-binding protein [K01999]
  RR42_m3425: Leucine-, isoleucine-, valine-, threonine-, and alanine-binding protein [K01999]
  RR42_m3456: hypothetical protein [K01999]
  RR42_m3699: Branched-chain amino acid ABC transporter, amino acid-binding protein [K01999]
  RR42_m4096: Leucine-, isoleucine-, valine-, threonine-, and alanine-binding protein [K01999]
  RR42_m4123: Leucine-, isoleucine-, valine-, threonine-, and alanine-binding protein [K01999]
  RR42_m4129: Leucine-, isoleucine-, valine-, threonine-, and alanine-binding protein [K01999]
  RR42_s0206: Leucine-, isoleucine-, valine-, threonine-, and alanine-binding protein [K01999]
  RR42_s0353: Leucine-, isoleucine-, valine-, threonine-, and alanine-binding protein [K01999]
  RR42_s0868: Branched-chain amino acid ABC transporter, amino acid-binding protein [K01999]
  RR42_s0931: Leucine-, isoleucine-, valine-, threonine-, and alanine-binding protein [K01999]
  RR42_s1167: Leucine-, isoleucine-, valine-, threonine-, and alanine-binding protein [K01999]
  RR42_s1661: ABC transporter substrate-binding protein [K01999]
  RR42_s1814: Branched-chain amino acid ABC transporter, amino acid-binding protein [K01999]
  RR42_s2683: ABC transporter, substrate binding protein [K01999]
  RR42_s2942: Branched-chain amino acid ABC transporter, amino acid-binding protein [K01999]
  RR42_s3404: Leucine-, isoleucine-, valine-, threonine-, and alanine-binding protein [K01999]
  RR42_m0032: High-affinity branched-chain amino acid transport system permease protein LivH [K01997]
  RR42_m0332: High-affinity branched-chain amino acid transport system permease protein LivH [K01997]
  RR42_m1524: Benzoate transport, inner-membrane translocator [K01997]
  RR42_m2091: High-affinity branched-chain amino acid transport system permease protein LivH [K01997]
  RR42_m2246: High-affinity branched-chain amino acid transport system permease protein LivH [K01997]
  RR42_m2526: High-affinity branched-chain amino acid transport system permease protein LivH [K01997]
  RR42_m2928: High-affinity branched-chain amino acid transport system permease protein LivH [K01997]
  RR42_m3455: High-affinity branched-chain amino acid transport system permease protein LivH [K01997]
  RR42_m4122: High-affinity branched-chain amino acid transport system permease protein LivH [K01997]
  RR42_m4128: High-affinity branched-chain amino acid transport system permease protein LivH [K01997]
  RR42_s0205: High-affinity branched-chain amino acid transport system permease protein LivH [K01997]
  RR42_s0867: High-affinity branched-chain amino acid transport system permease protein LivH [K01997]
  RR42_s0934: High-affinity branched-chain amino acid transport system permease protein LivH [K01997]
  RR42_s1164: High-affinity branched-chain amino acid transport system permease protein LivH [K01997]
  RR42_s1656: High-affinity branched-chain amino acid transport system permease protein LivH [K01997]
  RR42_s1808: High-affinity branched-chain amino acid transport system permease protein LivH [K01997]
  RR42_s2686: High-affinity branched-chain amino acid transport system permease protein LivH [K01997]
  RR42_s2938: High-affinity branched-chain amino acid transport system permease protein LivH [K01997]
  RR42_m0333: Branched-chain amino acid transport system permease protein LivM [K01998]
  RR42_m1525: Benzoate transport, inner-membrane translocator precursor [K01998]
  RR42_m2090: Branched-chain amino acid transport system permease protein LivM [K01998]
  RR42_m2245: Branched-chain amino acid transport system permease protein LivM [K01998]
  RR42_m2525: Branched-chain amino acid transport system permease protein LivM [K01998]
  RR42_m2927: Branched-chain amino acid transport system permease protein LivM [K01998]
  RR42_m3454: Branched-chain amino acid transport system permease protein LivM [K01998]
  RR42_m4121: Branched-chain amino acid transport ATP-binding protein LivG [K01995]
  RR42_m4127: Branched-chain amino acid transport system permease protein LivM [K01998]
  RR42_s0204: Branched-chain amino acid transport system permease protein LivM [K01998]
  RR42_s0866: Branched-chain amino acid transport system permease protein LivM [K01998]
  RR42_s0935: Branched-chain amino acid transport system permease protein LivM [K01998]
  RR42_s1163: Branched-chain amino acid transport system permease protein LivM [K01998]
  RR42_s1657: Branched-chain amino acid transport system permease protein LivM [K01998]
  RR42_s1809: Branched-chain amino acid transport system permease protein LivM [K01998]
  RR42_s2687: Branched-chain amino acid transport system permease protein LivM [K01998]
  RR42_s2939: Branched-chain amino acid transport system permease protein LivM [K01998]
  RR42_m0034: Branched-chain amino acid transport ATP-binding protein LivG [K01995]
  RR42_m0331: Branched-chain amino acid transport ATP-binding protein LivG [K01995]
  RR42_m1526: Benzoate transport, ATPase component [K01995]
  RR42_m2089: Branched-chain amino acid transport ATP-binding protein LivG [K01995]
  RR42_m2244: Branched-chain amino acid transport ATP-binding protein LivG [K01995]
  RR42_m2528: Benzoate transport, ATPase component [K01995]
  RR42_m2926: Branched-chain amino acid transport ATP-binding protein LivG [K01995]
  RR42_m3453: Branched-chain amino acid transport ATP-binding protein LivG [K01995]
  RR42_m4131: Urea ABC transporter, ATPase protein UrtD [K01995]
  RR42_s0203: Branched-chain amino acid transport ATP-binding protein LivG [K01995]
  RR42_s0865: Branched-chain amino acid transport ATP-binding protein LivG [K01995]
  RR42_s0932: Branched-chain amino acid transport ATP-binding protein LivG [K01995]
  RR42_s1166: Branched-chain amino acid transport ATP-binding protein LivG [K01995]
  RR42_s1658: Nucleoside ABC transporter, permease protein 1 [K01995]
  RR42_s1810: Branched-chain amino acid transport ATP-binding protein LivG [K01995]
  RR42_s2684: ABC transporter ATP-binding protein [K01995]
  RR42_s2940: Branched-chain amino acid transport ATP-binding protein LivG [K01995]
  RR42_m0035: Branched-chain amino acid transport ATP-binding protein LivF [K01996]
  RR42_m1527: Benzoate transport, ATP binding protein [K01996]
  RR42_m2088: Branched-chain amino acid transport ATP-binding protein LivF [K01996]
  RR42_m2243: Branched-chain amino acid transport ATP-binding protein LivF [K01996]
  RR42_m2527: Branched-chain amino acid transport ATP-binding protein LivF [K01996]
  RR42_m2925: Branched-chain amino acid transport ATP-binding protein LivF [K01996]
  RR42_m3452: Branched-chain amino acid transport ATP-binding protein LivF [K01996]
  RR42_m4120: Branched-chain amino acid transport ATP-binding protein LivF [K01996]
  RR42_m4130: Branched-chain amino acid transport ATP-binding protein LivF [K01996]
  RR42_s0202: Branched-chain amino acid transport ATP-binding protein LivF [K01996]
  RR42_s0864: Branched-chain amino acid transport ATP-binding protein LivF [K01996]
  RR42_s0933: Branched-chain amino acid transport ATP-binding protein LivF [K01996]
  RR42_s1165: Branched-chain amino acid transport ATP-binding protein LivF [K01996]
  RR42_s1659: Branched-chain amino acid transport ATP-binding protein LivF [K01996]
  RR42_s1811: Branched-chain amino acid transport ATP-binding protein LivF [K01996]
  RR42_s2685: Branched-chain amino acid transport ATP-binding protein LivF [K01996]
  RR42_s2941: Branched-chain amino acid transport ATP-binding protein LivF [K01996]
  RR42_s2904: Transcriptional activator protein LuxR [K19666]
  RR42_m0330: Long-chain-fatty-acid--CoA ligase [K01897; EC 6.2.1.3]
  RR42_m1900: O-succinylbenzoic acid--CoA ligase [K01897; EC 6.2.1.3]
  RR42_m3695: Acetoacetyl-CoA synthetase [leucine] [K01897; EC 6.2.1.3]
  RR42_m3697: O-succinylbenzoic acid--CoA ligase [K01897; EC 6.2.1.3]
  RR42_m3772: Long-chain-fatty-acid--CoA ligase [K01897; EC 6.2.1.3]
  RR42_s0853: Long-chain-fatty-acid--CoA ligase [K01897; EC 6.2.1.3]
  RR42_s0903: Long-chain-fatty-acid--CoA ligase [K01897; EC 6.2.1.3]
  RR42_s0969: Fatty-acid-CoA ligase FadD7 [K01897; EC 6.2.1.3]
  RR42_s1336: Long-chain-fatty-acid--CoA ligase [K01897; EC 6.2.1.3]
  RR42_s1721: Acetyl-coenzyme A synthetase [K01897; EC 6.2.1.3]
  RR42_s1747: Long-chain-fatty-acid--CoA ligase [K01897; EC 6.2.1.3]
  RR42_s1812: Long-chain-fatty-acid--CoA ligase [K01897; EC 6.2.1.3]
  RR42_s1815: Acetoacetyl-CoA synthetase [K01897; EC 6.2.1.3]
  RR42_s3319: Long-chain-fatty-acid--CoA ligase [K01897; EC 6.2.1.3]
  RR42_m0328: transcriptional regulator, Crp/Fnr family [K10914]
  RR42_m0836: transcriptional regulator, Crp/Fnr family [K10914]
  RR42_s0942: transcriptional regulator, Crp/Fnr family [K10914]
  RR42_s0976: transcriptional regulator, Crp/Fnr family [K10914]
  RR42_s1482: transcriptional regulator, Crp/Fnr family [K10914]
  RR42_s1667: transcriptional regulator, Crp/Fnr family [K10914]
  RR42_s1714: transcriptional regulator, Crp/Fnr family [K10914]
  RR42_s0837: Transcriptional regulator, IclR family [K20329]
  RR42_s1769: GTP cyclohydrolase II [K01497; EC 3.5.4.25]
  RR42_m3167: Diaminohydroxyphosphoribosylaminopyrimidine deaminase [K11752; EC 3.5.4.26, 1.1.1.193]
  RR42_m0222: Integral membrane protein [K09936]
  RR42_m0677: RND efflux system, outer membrane lipoprotein, NodT family [K18139]
  RR42_m1857: Outer membrane component of tripartite multidrug resistance system [K18139]
  RR42_m2577: RND efflux system, outer membrane lipoprotein, NodT [K18139]
  RR42_m2596: Outer membrane component of tripartite multidrug resistance system [K18139]
  RR42_m4211: RND efflux system, outer membrane lipoprotein CmeC [K18139]
  RR42_s1152: RND efflux system, outer membrane lipoprotein CmeC [K18139]
  RR42_s2162: RND efflux system, outer membrane lipoprotein CmeC [K18139]
  RR42_s2250: Heavy metal RND efflux outer membrane protein, CzcC family [K18139]
  RR42_s2439: RND efflux system, outer membrane lipoprotein CmeC [K18139]
  RR42_s3394: RND efflux system, outer membrane lipoprotein CmeC [K18139]
  RR42_m0202: Oligopeptide ABC transporter, periplasmic oligopeptide-binding protein OppA [K02035]
  RR42_m1609: Dipeptide-binding ABC transporter, periplasmic substrate-binding component [K02035]
  RR42_m2183: Oligopeptide ABC transporter, periplasmic oligopeptide-binding protein OppA [K02035]
  RR42_m2261: Dipeptide-binding ABC transporter, periplasmic substrate-binding component [K02035]
  RR42_m2946: hypothetical protein [K02035]
  RR42_m3708: Dipeptide-binding ABC transporter, periplasmic substrate-binding component [K02035]
  RR42_s0108: Oligopeptide ABC transporter, periplasmic oligopeptide-binding protein OppA [K02035]
  RR42_s1377: Oligopeptide ABC transporter, periplasmic oligopeptide-binding protein OppA [K02035]
  RR42_s1974: Dipeptide-binding ABC transporter, periplasmic substrate-binding component [K02035]
  RR42_s3034: Dipeptide-binding ABC transporter, periplasmic substrate-binding component [K02035]
  RR42_m1608: Dipeptide transport system permease protein DppB [K02033]
  RR42_m2179: Dipeptide transport system permease protein DppB [K02033]
  RR42_m2262: ABC transporter permease protein [K02033]
  RR42_m3707: Oligopeptide transport system permease protein OppB [K02033]
  RR42_s0109: Putative polyamine transporter [K02033]
  RR42_s1376: Oligopeptide transport system permease protein OppB [K02033]
  RR42_s1973: Dipeptide transport system permease protein DppB [K02033]
  RR42_s3036: Putative glutathione transporter, permease component [K02033]
  RR42_m1607: ABC-type dipeptide/oligopeptide/nickel transport systems, permease components [K02034]
  RR42_m2180: Dipeptide transport system permease protein DppC [K02034]
  RR42_m2263: Dipeptide transport system permease protein DppC [K02034]
  RR42_m3706: Dipeptide transport system permease protein dppC [K02034]
  RR42_s0110: Putative polyamine transporter [K02034]
  RR42_s1375: Putative polyamine transporter [K02034]
  RR42_s1972: Dipeptide transport system permease protein DppC [K02034]
  RR42_s3035: Dipeptide transport system permease protein DppC [K02034]
  RR42_m1605: Oligopeptide transport system permease protein OppB [K02031]
  RR42_m2181: Peptide ABC transporter, ATP-binding protein [K02031]
  RR42_m2264: Oligopeptide transport system permease protein OppB [K02031]
  RR42_m3705: Oligopeptide transport ATP-binding protein oppD [K02031]
  RR42_s0111: Oligopeptide transport system permease protein OppB [K02031]
  RR42_s1374: Oligopeptide transport system permease protein OppB [K02031]
  RR42_s1971: Oligopeptide transport system permease protein OppB [K02031]
  RR42_s3033: Oligopeptide transport system permease protein OppB [K02031]
  RR42_m1606: Oligopeptide transport ATP-binding protein OppF [K02032]
  RR42_m2182: Oligopeptide transport ATP-binding protein OppF [K02032]
  RR42_m2265: Oligopeptide transport ATP-binding protein OppF [K02032]
  RR42_m3704: Oligopeptide transport ATP-binding protein OppF [K02032]
  RR42_s3032: Oligopeptide transport ATP-binding protein OppF [K02032]
  RR42_m4248: Inner membrane protein translocase component YidC, long form [K03217]
  RR42_m1219: hypothetical protein [K14645; EC 3.4.21.-]
  RR42_m3931: Preprotein translocase subunit SecE [K03073]
  RR42_m1137: Preprotein translocase subunit SecG [K03075]
  RR42_m3890: Preprotein translocase secY subunit [K03076]
  RR42_m3543: Preprotein translocase subunit YajC [K03210]
  RR42_m3669: Protein export cytoplasm protein SecA ATPase RNA helicase [K03070; EC 7.4.2.8]
  RR42_m0403: Signal recognition particle receptor protein FtsY (alpha subunit) [K03110]
  RR42_m0375: Protein export cytoplasm chaperone protein (SecB, maintains protein to be exported in unfolded state) [K03071]
  RR42_m3640: Signal recognition particle, subunit Ffh SRP54 [K03106; EC 3.6.5.4]
  RR42_s1454: Phospholipase C 4 precursor [K01114; EC 3.1.4.3]
  RR42_s1556: Phospholipase C 4 precursor [K01114; EC 3.1.4.3]
